# Cell cycle organisation > mitosis and meiosis > meiotic recombination > meiotic exit > meiotic exit regulator (MS5/TDM1)

Organism: Olea europaea
Source: MapMan bin assignment (PLAZA 5.0)

Genes assigned to this bin (4):
- Oeu014560.1
- Oeu036569.1
- Oeu040078.1
- Oeu040088.1

Identifier: 13.3.5.6.1
Parent bin: Cell cycle organisation > mitosis and meiosis > meiotic recombination > meiotic exit
